Phosphatidylinositol signaling pathway in Falco tinnunculus

Class: Signal transduction. Proteins placed by automatic annotation (unreviewed entries).

Member. Genes: ENSFTIG00000012923.1 (A0A8C4V2M6)
  1D-myo-inositol 3,4-bisphosphate + H2O = 1D-myo-inositol 3-phosphate + phosphate [RHEA:43388]
  1D-myo-inositol 1,3,4-trisphosphate + H2O = 1D-myo-inositol 1,3-bisphosphate + phosphate [RHEA:43392]
Member. Genes: ENSFTIG00000012923.1 (A0A8C4UY73)
  1D-myo-inositol 1,3,4-trisphosphate + H2O = 1D-myo-inositol 1,3-bisphosphate + phosphate [RHEA:43392]
  1D-myo-inositol 3,4-bisphosphate + H2O = 1D-myo-inositol 3-phosphate + phosphate [RHEA:43388]
